A KEGG organism pathway
Organism: Corallococcus coralloides (Prokaryotes > Bacteria > Myxococcota > Corallococcus)
Genes are placed on KEGG's reference pathway by orthology. The organism may not use every step.

Reaction sequence 1:
(1) D-Fructose 6-phosphate <=> D-Mannose 6-phosphate. D-Mannose 6-phosphate <=> D-Fructose 6-phosphate (R00772, EC 5.3.1.8). Catalysed by mannose-6-phosphate isomerase: COCOR_04539.
(2) D-Mannose 6-phosphate <=> D-Mannose 1-phosphate (R01818, EC 5.4.2.8). Catalysed by phosphomannomutase: pgcA (COCOR_06194); phosphomannomutase / phosphoglucomutase: algC (COCOR_07094).
(3) D-Mannose 1-phosphate => GDP-mannose. GTP + D-Mannose 1-phosphate <=> Diphosphate + GDP-mannose (R00885, EC 2.7.7.13). Catalysed by mannose-1-phosphate guanylyltransferase: strD (COCOR_06047); mannose-1-phosphate guanylyltransferase: manAC (COCOR_07096).

Reaction sequence 2:
(1) GDP-mannose => GDP-4-dehydro-6-deoxy-D-mannose. GDP-mannose <=> GDP-4-dehydro-6-deoxy-D-mannose + H2O (R00888, EC 4.2.1.47). Catalysed by GDPmannose 4,6-dehydratase: gmd (COCOR_02241).
(2) GDP-4-dehydro-6-deoxy-D-mannose <=> GDP-6-deoxy-D-mannose. GDP-6-deoxy-D-mannose + NAD+ <=> GDP-4-dehydro-6-deoxy-D-mannose + NADH + H+ (R03397, EC 1.1.1.281). Catalysed by GDP-4-dehydro-6-deoxy-D-mannose reductase: rmd (COCOR_02240). Alternatively: GDP-6-deoxy-D-mannose + NADP+ <=> GDP-4-dehydro-6-deoxy-D-mannose + NADPH + H+ (R03399, EC 1.1.1.281). Catalysed by GDP-4-dehydro-6-deoxy-D-mannose reductase: rmd.

Further reactions:
D-Fructose => D-Fructose 6-phosphate. ATP + D-Fructose <=> ADP + D-Fructose 6-phosphate (R00760, EC 2.7.1.4). Catalysed by fructokinase: cscK (COCOR_04956).
D-Fructose 6-phosphate => D-Fructose 1,6-bisphosphate. ATP + D-Fructose 6-phosphate <=> ADP + D-Fructose 1,6-bisphosphate (R00756, EC 2.7.1.11). Catalysed by 6-phosphofructokinase 1: pfkA1 (COCOR_03924), pfkA (COCOR_06991).
D-Fructose 6-phosphate <=> D-Fructose 1,6-bisphosphate. Diphosphate + D-Fructose 6-phosphate <=> Orthophosphate + D-Fructose 1,6-bisphosphate (R00764, EC 2.7.1.90). Catalysed by ATP-dependent phosphofructokinase / diphosphate-dependent phosphofructokinase: pfkA1, pfkA.
D-Fructose 1,6-bisphosphate <=> D-Glyceraldehyde 3-phosphate. D-Fructose 1,6-bisphosphate <=> Glycerone phosphate + D-Glyceraldehyde 3-phosphate (R01068, EC 4.1.2.13). Catalysed by fructose-bisphosphate aldolase, class I: COCOR_01449; fructose-bisphosphate aldolase, class I: fba2 (COCOR_04259).
D-Glyceraldehyde 3-phosphate <=> Glycerone phosphate (R01015, EC 5.3.1.1). Catalysed by triosephosphate isomerase (TIM): tpiA (COCOR_05244).
D-Fructose 1-phosphate <=> Glycerone phosphate + D-Glyceraldehyde (R02568, EC 4.1.2.13). Catalysed by fructose-bisphosphate aldolase, class I: COCOR_01449; fructose-bisphosphate aldolase, class I: fba2.
D-Fructose 1-phosphate => D-Fructose 1,6-bisphosphate. ATP + D-Fructose 1-phosphate <=> ADP + D-Fructose 1,6-bisphosphate (R13203, EC 2.7.1.56). Catalysed by 1-phosphofructokinase: pfkB (COCOR_00332).
D-Mannose => D-Mannose 6-phosphate. Protein N(pi)-phospho-L-histidine + D-Mannose <=> Protein histidine + D-Mannose 6-phosphate (R02630, EC 2.7.1.191). Catalysed by mannose PTS system EIIA component: levD (COCOR_07128); mannose PTS system EIID component: manZ (COCOR_07125).
1,4-beta-D-Mannan => D-Mannose. 1,4-beta-D-Mannan + (n-1) H2O <=> n D-Mannose (R01332, EC 3.2.1.78). Catalysed by mannan endo-1,4-beta-mannosidase: COCOR_06666.
L-Fuculose 1-phosphate => (S)-Lactaldehyde + Glycerone phosphate. L-Fuculose 1-phosphate <=> Glycerone phosphate + (S)-Lactaldehyde (R02262, EC 4.1.2.17). Catalysed by L-fuculose-phosphate aldolase: fucA (COCOR_06999).
D-Allose 6-phosphate <=> D-Allulose 6-phosphate (R09030, EC 5.3.1.6). Catalysed by ribose 5-phosphate isomerase B: rpiB (COCOR_02629).

The pathway described above: Fructose and mannose metabolism - Corallococcus coralloides
KEGG pathway ccx00051
Class: Metabolism > Carbohydrate metabolism

Modules complete in this genome:
GDP-Man biosynthesis, Fru-6P => GDP-Man (M01000)
GDP-D-Rha biosynthesis, GDP-Man => GDP-D-Rha (M01018)
